AGORA2 Colibacter massiliensis DSM 103304: Folate metabolism
Organism: Colibacter massiliensis DSM 103304
20 reactions and 14 genes.

1. Meso-diaminopimelate D-dehydrogenase (DAPMDH), EC 1.4.1.16
   meso-2,6-Diaminoheptanedioate + H2O + NADP+ <=> H+ + L-2-Amino-6-oxopimelate + NADPH + Ammonium  (cytosol)
   Genes: BQ2674_RS08210
   MetaNetX MNXR93769

2. dihydropteroate synthase (DHPS), EC 2.5.1.15
   2-Amino-4-hydroxy-6-hydroxymethyl-7,8-dihydropteridine + 4-Aminobenzoate => Dihydropteroate + H2O  (cytosol)
   Genes: BQ2674_RS04005 or BQ2674_RS03995
   MetaNetX MNXR1587

3. dihydrofolate synthase (DHFS), EC 6.3.2.12
   ATP + Dihydropteroate + L-glutamate => ADP + 7,8-Dihydrofolate + H+ + phosphate  (cytosol)
   Genes: (BQ2674_RS01815 or BQ2674_RS05670) and (BQ2674_RS05670 or BQ2674_RS01815)
   MetaNetX MNXR32670

4. dihydrofolate reductase (DHFOR2), EC 1.5.1.3
   7,8-Dihydrofolate + NADP+ <=> Folate + NADPH  (cytosol)
   Genes: BQ2674_RS05090
   MetaNetX MNXR2269

5. Dihydrofolate Reductase (DHFR), EC 1.5.1.3
   7,8-Dihydrofolate + H+ + NADPH <=> NADP+ + 5,6,7,8-Tetrahydrofolate  (cytosol)
   Genes: BQ2674_RS05090
   Rhea 15012; KEGG R00939; MetaNetX MNXR97401

6. TetrahydrofolateL-glutamate gamma-ligase (ADP-forming) (FPGS_tm), EC 6.3.2.17
   ATP + L-glutamate + 5,6,7,8-Tetrahydrofolate => ADP + H+ + phosphate + Tetrahydrofolyl-[Glu](2)  (cytosol)
   Genes: BQ2674_RS01815 or BQ2674_RS05670
   MetaNetX MNXR82872

7. Formate-Tetrahydrofolate Ligase (FTHFL), EC 6.3.2.17
   ATP + Formate + 5,6,7,8-Tetrahydrofolate => 10-Formyltetrahydrofolate + ADP + phosphate  (cytosol)
   Genes: BQ2674_RS03665
   MetaNetX MNXR2319

8. Folylpolyglutamate Synthetase (10Fthf) (FPGS7), EC 6.3.2.17
   10-Formyltetrahydrofolate + ATP + 4 L-glutamate => 10-formyltetrahydrofolate-[Glu](5) + ADP + 3 H2O + H+ + phosphate  (cytosol)
   Genes: (BQ2674_RS01815 or BQ2674_RS05670) and (BQ2674_RS05670 or BQ2674_RS01815)
   MetaNetX MNXR81305

9. Methenyltetrahydrofolate Cyclohydrolase (MTHFC), EC 3.5.4.9
   H2O + 5,10-Methenyltetrahydrofolate <=> 10-Formyltetrahydrofolate + H+  (cytosol)
   Genes: BQ2674_RS04950
   Rhea 23703; KEGG R01655; MetaNetX MNXR101748

10. rxn03005 (THFHL)
   N2-Formyl-N1-(5-phospho-D-ribosyl)glycinamide + 2 H+ + 5,6,7,8-Tetrahydrofolate <=> N1-(5-Phospho-D-ribosyl)glycinamide + H2O + 5,10-Methenyltetrahydrofolate  (cytosol)
   Genes: BQ2674_RS01585

11. Formiminotetrahydrofolate Cyclodeaminase (Ec 4.3.1.4) (FORTHFC), EC 3.2.1.18
   5-Formiminotetrahydrofolate + 2 H+ <=> 5,10-Methenyltetrahydrofolate + Ammonium  (cytosol)
   Genes: BQ2674_RS03660
   MetaNetX MNXR82885

12. Methylenetetrahydrofolate Dehydrogenase (NADP) (MTHFD), EC 1.5.1.5
   5,10-Methylenetetrahydrofolate + NADP+ <=> 5,10-Methenyltetrahydrofolate + NADPH  (cytosol)
   Genes: BQ2674_RS04950
   Rhea 22815; KEGG R01220; MetaNetX MNXR101749

13. 5-Formethyltetrahydrofolate Cyclo-Ligase (FTHFCL), EC 6.3.3.2
   5-formyltetrahydrofolate(2-) + ATP => ADP + 5,10-Methenyltetrahydrofolate + phosphate  (cytosol)
   Genes: BQ2674_RS00545
   Rhea 10491; KEGG R02301; MetaNetX MNXR99668

14. 2-amino-4-hydroxy-6-hydroxymethyldihydropteridine diphosphokinase (HPPK), EC 2.7.6.3
   2-Amino-4-hydroxy-6-hydroxymethyl-7,8-dihydropteridine + ATP => 2-Amino-4-hydroxy-6-hydroxymethyl-7,8-dihydropteridine diphosphate + AMP + H+  (cytosol)
   Genes: BQ2674_RS03995
   MetaNetX MNXR55638

15. dihydropteroate synthase (FOLD3), EC 2.5.1.15
   2-Amino-4-hydroxy-6-hydroxymethyl-7,8-dihydropteridine diphosphate + 4-Aminobenzoate => Dihydropteroate + Diphosphate  (cytosol)
   Genes: BQ2674_RS04005 or BQ2674_RS03995
   MetaNetX MNXR69004

16. methylenetetrahydrofolate reductase NADPH2 (METFR), EC 1.5.1.20
   5-Methyltetrahydrofolate + NADP+ <=> 2 H+ + 5,10-Methylenetetrahydrofolate + NADPH  (cytosol)
   Genes: BQ2674_RS01670
   MetaNetX MNXR3645

17. GTP 7, 8-8, 9-Dihydrolase (r0120), EC 3.5.4.16
   GTP + H2O => Formamidopyrimidine nucleoside triphosphate  (cytosol)
   Genes: BQ2674_RS04010
   MetaNetX MNXR2834

18. Formamidopyrimidine Nucleoside Triphosphate 7, 8-8, 9-Dihydrolase (r0775), EC 3.5.4.16
   Formamidopyrimidine nucleoside triphosphate + H2O => 2,5-Diaminopyrimidine nucleoside triphosphate + Formate + H+  (cytosol)
   Genes: BQ2674_RS04010
   MetaNetX MNXR85297

19. GTP 7, 8-8, 9-Dihydrolase (r0777), EC 3.5.4.16
   2,5-Diaminopyrimidine nucleoside triphosphate => 2,5-Diamino-6-(5-triphosphoryl-3,4-trihydroxy-2-oxopentyl)- amino-4-oxopyrimidine  (cytosol)
   Genes: BQ2674_RS04010
   MetaNetX MNXR74388

20. 2-Amino-4-Hydroxy-6- (Erythro-1, 2, 3-Trihydroxypropyl) Dihydropteridine Triphosphate 7, 8-8, 9-Dihydrolase (r0708), EC 3.5.4.16
   7,8-dihydroneopterin 3-triphosphate(4-) + H2O => 2,5-Diamino-6-(5-triphosphoryl-3,4-trihydroxy-2-oxopentyl)- amino-4-oxopyrimidine  (cytosol)
   Genes: BQ2674_RS04010 or BQ2674_RS03450
   MetaNetX MNXR74304

Genes: BQ2674_RS08210, BQ2674_RS05090, BQ2674_RS01815, BQ2674_RS05670, BQ2674_RS04005, BQ2674_RS03995, BQ2674_RS03660, BQ2674_RS00545, BQ2674_RS03665, BQ2674_RS01670, BQ2674_RS04950, BQ2674_RS01585, BQ2674_RS04010, BQ2674_RS03450